MapMan bin: Carbohydrate metabolism > starch metabolism > biosynthesis > ISA1-ISA2 isoamylase-type starch debranching complex > component ISA1
Species: Oropetium thomaeum
Database: MapMan bin assignment (PLAZA 5.0)
Identifier: 3.2.2.6.1
Parent bin: Carbohydrate metabolism > starch metabolism > biosynthesis > ISA1-ISA2 isoamylase-type starch debranching complex

Genes assigned to this bin (1):
- Ot_Chr9_g14781
